MapMan bin: Coenzyme metabolism > chlorophyll metabolism > chlorophyll biosynthesis > divinyl chlorophyllide-a 8-vinyl-reductase (DVR)
Species: Arabidopsis thaliana
Database: MapMan bin assignment (MapMan store resource 532)
Identifier: 7.13.1.7
Parent bin: Coenzyme metabolism > chlorophyll metabolism > chlorophyll biosynthesis

Genes assigned to this bin (1):
- PCB2 (NAD(P)-binding Rossmann-fold superfamily protein)
